# Phf21a
Organism: Mus musculus (translated from human by orthology)
Evidence: text mining, prediction, high-throughput screens or automatic expansion of pathway diagrams; not curated as such by hand
Identifier: A0A1C7ZN08

Text-mined or predicted regulation:
- Mbd2 (Methyl-CpG-binding domain protein 2) induces transcription of Phf21a [ExTRI; PMID 22770980]
- Transcription factors without a cited paper, each regulates transcription of Phf21a: Atf2, Cebpd, Crem, Foxk2, Gata1, Gata6, Gtf2b, Hbp1, Hif1a, Mafb, Maz, Meis2, Nanog, Nfe2l2, Pknox1, Pou2f1, Pou4f2, Pou5f1, Sox2, Sox6, Sp4, Stat5a, Tbp, Yy1, Znf143, Znf24, Znf740 [ReMap, DoRothEA confidence D]; Atf7, Foxp1, Gm28047, Hmbox1 [ARACNe-GTEx, ReMap, DoRothEA confidence C]; Cebpa, Ctcf, E2f4, Esr1, Ets1, Fos, Foxa1, Gata3, Hnf4a, Prdm14, Spi1, Stat1, Tal1, Tfap2c, Znf263 [PAZAR, DoRothEA confidence D]; Egr1 [PAZAR, ReMap, DoRothEA confidence B]; Pbx2 [ARACNe-GTEx, HOCOMOCO, ReMap, DoRothEA confidence B]; Zfp384 [HOCOMOCO, ReMap, DoRothEA confidence C]